Organism: Sus scrofa

Ligands in cell-cell communication lists:
1. BTC: listed by ConnectomeDB2025; inferred from the human pair; PMID 9312020
2. EGF (Pro-epidermal growth factor): listed by ConnectomeDB2025; inferred from the human pair; PMID 12093292
3. HBEGF (Proheparin-binding EGF-like growth factor): listed by ConnectomeDB2025; inferred from the human pair; PMID 8626392
4. L1CAM: listed by ConnectomeDB2025; inferred from the human pair; PMID 22815787
5. NRG1: listed by ConnectomeDB2025; inferred from the human pair; PMID 10214951, 10348342, 10995872, 11555649, 22891299, 24036211, 7514177, 7592681, 8702572, 9565587
6. NRG2: listed by ConnectomeDB2025; inferred from the human pair; PMID 9168114, 9168115
7. NRG3: listed by ConnectomeDB2025; inferred from the human pair; PMID 9772300
8. PLA2G2A: listed by ConnectomeDB2025; inferred from the human pair; PMID 28440478
9. S100A4: listed by ConnectomeDB2025; inferred from the human pair; PMID 30083275

Receptor: ERBB3